Glycolysis in Pseudorhodoplanes sinuspersici RIPI110

Genome GCF_002119765.1 (Alphaproteobacteria); 11 of 18 orthologous groups present.

- Glk, Glucokinase (COG0837; EC 2.7.1.2): CAK95_RS03800 (WP_086086709.1, 319 aa), CAK95_RS10250 (WP_086087830.1, 313 aa)
  D-glucose + ATP = D-glucose 6-phosphate + ADP + H(+)
- Pgi, Glucose-6-phosphate isomerase (COG0166; EC 5.3.1.9): CAK95_RS13330 (WP_086088357.1, 438 aa)
  alpha-D-glucose 6-phosphate = beta-D-fructose 6-phosphate
- OxdD, Oxalate decarboxylase/archaeal phosphoglucose isomerase (COG2140; EC 5.3.1.9): CAK95_RS14265 (WP_086088509.1, 177 aa), CAK95_RS15455 (WP_086088707.1, 408 aa), CAK95_RS20945 (WP_086089676.1, 427 aa), CAK95_RS25195 (WP_086090416.1, 155 aa)
  alpha-D-glucose 6-phosphate = beta-D-fructose 6-phosphate
- RbsK, 6-phosphofructokinase, ribokinase family (COG0524; EC 2.7.1.11): CAK95_RS09270 (WP_086087656.1, 332 aa), CAK95_RS12875 (WP_086088276.1, 308 aa)
  beta-D-fructose 6-phosphate + ATP = beta-D-fructose 1,6-bisphosphate + ADP + H(+)
- Fba1, Fructose bisphosphate aldolase, class I (COG3588; EC 4.1.2.13): CAK95_RS04155 (WP_086086789.1, 341 aa)
  beta-D-fructose 1,6-bisphosphate = D-glyceraldehyde 3-phosphate + dihydroxyacetone phosphate
- TpiA, Triosephosphate isomerase (COG0149; EC 5.3.1.1): CAK95_RS23115 (WP_086090056.1, 251 aa)
  D-glyceraldehyde 3-phosphate = dihydroxyacetone phosphate
- GapA, Glyceraldehyde-3-phosphate dehydrogenase (COG0057; EC 1.2.1.12): CAK95_RS04145 (WP_086086788.1, 335 aa)
  D-glyceraldehyde 3-phosphate + phosphate + NAD(+) = (2R)-3-phospho-glyceroyl phosphate + NADH + H(+)
- Pgk, 3-phosphoglycerate kinase (COG0126; EC 2.7.2.3): CAK95_RS04150 (WP_086091175.1, 404 aa)
  (2R)-3-phosphoglycerate + ATP = (2R)-3-phospho-glyceroyl phosphate + ADP
- GpmA, Phosphoglycerate mutase, BPG-dependent (COG0588; EC 5.4.2.11): CAK95_RS08955 (WP_086087602.1, 207 aa)
  (2R)-2-phosphoglycerate = (2R)-3-phosphoglycerate
- Eno, Enolase (COG0148; EC 4.2.1.11): CAK95_RS23155 (WP_086090064.1, 427 aa)
  (2R)-2-phosphoglycerate = phosphoenolpyruvate + H2O
- PykF, Pyruvate kinase (COG0469; EC 2.7.1.40): CAK95_RS16550 (WP_086088901.1, 477 aa)
  pyruvate + ATP = phosphoenolpyruvate + ADP + H(+)
Not found in this genome: Hxk (COG5026), PfkA (COG0205), Pfk2 (COG4809), Fba (COG0191), FbaB (COG1830), GpmI (COG0696), ApgM (COG3635)
